Protoheme biosynthesis in Serendipita vermifera MAFF 305830

Class: Porphyrin-containing compound metabolism. Proteins placed by automatic annotation (unreviewed entries).

Sub-pathway: protoheme from protoporphyrin-IX
Step 1 of 1: protoporphyrin ferrochelatase (EC 4.98.1.1). Genes: M408DRAFT_77692 (A0A0C3AVR2)
  heme b + 2 H(+) = protoporphyrin IX + Fe(2+) [RHEA:22584]
